# Thiamine metabolism - Clostridium septicum
KEGG pathway csep00730
Organism: Clostridium septicum (Prokaryotes > Bacteria > Clostridia > Clostridium)
Genes are placed on KEGG's reference pathway by orthology. The organism may not use every step.
Class: Metabolism > Metabolism of cofactors and vitamins

Thiamine salvage pathway, HMP/HET => TMP (module M00899, complete in this genome)
(1) 5-(2-Hydroxyethyl)-4-methylthiazole => 4-Methyl-5-(2-phosphooxyethyl)thiazole. ATP + 5-(2-Hydroxyethyl)-4-methylthiazole <=> ADP + 4-Methyl-5-(2-phosphooxyethyl)thiazole (R04448, EC 2.7.1.50). Catalysed by hydroxyethylthiazole kinase: CP523_10845, CP523_12870.
(2) New starting compound: 4-Amino-5-hydroxymethyl-2-methylpyrimidine => 4-Amino-2-methyl-5-(phosphooxymethyl)pyrimidine. ATP + 4-Amino-5-hydroxymethyl-2-methylpyrimidine <=> ADP + 4-Amino-2-methyl-5-(phosphooxymethyl)pyrimidine (R03471, EC 2.7.1.49). Catalysed by hydroxymethylpyrimidine/phosphomethylpyrimidine kinase: thiD (CP523_12865).
(3) 4-Amino-2-methyl-5-(phosphooxymethyl)pyrimidine => 4-Amino-5-hydroxymethyl-2-methylpyrimidine diphosphate. ATP + 4-Amino-2-methyl-5-(phosphooxymethyl)pyrimidine <=> ADP + 4-Amino-5-hydroxymethyl-2-methylpyrimidine diphosphate (R04509, EC 2.7.4.7). Catalysed by hydroxymethylpyrimidine/phosphomethylpyrimidine kinase: thiD.
(4) 4-Amino-5-hydroxymethyl-2-methylpyrimidine diphosphate + 4-Methyl-5-(2-phosphooxyethyl)thiazole => Thiamin monophosphate. 4-Amino-5-hydroxymethyl-2-methylpyrimidine diphosphate + 4-Methyl-5-(2-phosphooxyethyl)thiazole <=> Diphosphate + Thiamin monophosphate (R03223, EC 2.5.1.3). Catalysed by thiamine-phosphate pyrophosphorylase: thiE (CP523_12880).

Further reactions
- Adenylyl-[sulfur-carrier protein] => Thiocarboxy-[sulfur-carrier protein]. [Enzyme]-S-sulfanylcysteine + Adenylyl-[sulfur-carrier protein] + Reduced acceptor <=> AMP + Thiocarboxy-[sulfur-carrier protein] + [Enzyme]-cysteine + Acceptor (R07461, EC 2.8.1.4). Catalysed by tRNA uracil 4-sulfurtransferase: CP523_02455.
- L-Tyrosine => Iminoglycine. L-Tyrosine + S-Adenosyl-L-methionine + Reduced acceptor <=> Iminoglycine + 4-Cresol + 5'-Deoxyadenosine + L-Methionine + Acceptor (R10246, EC 4.1.99.19). Catalysed by 2-iminoacetate synthase: CP523_03270.
- 4-Amino-5-hydroxymethyl-2-methylpyrimidine diphosphate + 2-(2-Carboxy-4-methylthiazol-5-yl)ethyl phosphate => Thiamin monophosphate. 4-Amino-5-hydroxymethyl-2-methylpyrimidine diphosphate + 2-(2-Carboxy-4-methylthiazol-5-yl)ethyl phosphate <=> Thiamin monophosphate + Diphosphate + CO2 (R10712, EC 2.5.1.3). Catalysed by thiamine-phosphate pyrophosphorylase: thiE.
- Thiamin monophosphate => Thiamine. Thiamin monophosphate + H2O <=> Thiamine + Orthophosphate (R02135, EC 3.1.3.100). Catalysed by ribosome biogenesis GTPase / thiamine phosphate phosphatase: rsgA (CP523_00925).
- Thiamine => Thiamin diphosphate. ATP + Thiamine <=> AMP + Thiamin diphosphate (R00619, EC 2.7.6.2). Catalysed by thiamine pyrophosphokinase: CP523_00915.
- Thiamin diphosphate => Thiamin monophosphate. Thiamin diphosphate + H2O <=> Thiamin monophosphate + Orthophosphate (R00615, EC 3.6.1.-). Catalysed by ribosome biogenesis GTPase / thiamine phosphate phosphatase: rsgA.
- Thiamin diphosphate => Thiamin triphosphate. Thiamin diphosphate + ADP <=> Thiamin triphosphate + AMP (R11319, EC 2.7.4.3). Catalysed by adenylate kinase: CP523_09080.
- Thiamine => 4-Amino-5-hydroxymethyl-2-methylpyrimidine + 5-(2-Hydroxyethyl)-4-methylthiazole. Thiamine + H2O <=> 4-Amino-5-hydroxymethyl-2-methylpyrimidine + 5-(2-Hydroxyethyl)-4-methylthiazole + H+ (R02133, EC 3.5.99.2). Catalysed by thiaminase (transcriptional activator TenA): tenA (CP523_12875).
- 4-Amino-5-aminomethyl-2-methylpyrimidine => 4-Amino-5-hydroxymethyl-2-methylpyrimidine. 4-Amino-5-aminomethyl-2-methylpyrimidine + H2O <=> 4-Amino-5-hydroxymethyl-2-methylpyrimidine + Ammonia (R09993, EC 3.5.99.2). Catalysed by thiaminase (transcriptional activator TenA): tenA.
- D-Glyceraldehyde 3-phosphate + Pyruvate => 1-Deoxy-D-xylulose 5-phosphate. Pyruvate + D-Glyceraldehyde 3-phosphate <=> 1-Deoxy-D-xylulose 5-phosphate + CO2 (R05636, EC 2.2.1.7). Catalysed by 1-deoxy-D-xylulose-5-phosphate synthase: dxs (CP523_15080).
- [Enzyme]-cysteine + L-Cysteine => [Enzyme]-S-sulfanylcysteine. [Enzyme]-cysteine + L-Cysteine <=> [Enzyme]-S-sulfanylcysteine + L-Alanine (R07460, EC 2.8.1.7). Catalysed by cysteine desulfurase: nifS (CP523_01185), CP523_02460.

Compounds on the reference map, across all species
NAD+; Pyridoxal phosphate; Pyruvate; Glycine; Thiamin diphosphate; L-Tyrosine; L-Cysteine; D-Glyceraldehyde 3-phosphate; Thiamine; Thiamin monophosphate; 4-Amino-5-hydroxymethyl-2-methylpyrimidine; Thiamine acetic acid; Thiamin triphosphate; Aminoimidazole ribotide; 5-(2-Hydroxyethyl)-4-methylthiazole; 4-Methyl-5-(2-phosphooxyethyl)thiazole; 4-Amino-2-methyl-5-(phosphooxymethyl)pyrimidine; 4-Amino-5-hydroxymethyl-2-methylpyrimidine diphosphate; Thiamine aldehyde; 1-Deoxy-D-xylulose 5-phosphate; Iminoglycine; Sulfur-carrier protein; [Enzyme]-cysteine; [Enzyme]-S-sulfanylcysteine; Adenylyl-[sulfur-carrier protein]; Thiocarboxy-[sulfur-carrier protein]; N-Formyl-4-amino-5-aminomethyl-2-methylpyrimidine; 2-[(2R,5Z)-2-Carboxy-4-methylthiazol-5(2H)-ylidene]ethyl phosphate; 2-(2-Carboxy-4-methylthiazol-5-yl)ethyl phosphate; 4-Amino-5-aminomethyl-2-methylpyrimidine; ADP-5-ethyl-4-methylthiazole-2-carboxylate

Modules complete in this genome
- Thiamine salvage pathway, HMP/HET => TMP (M00899)

Related pathways
- Glycolysis / Gluconeogenesis; Purine metabolism; Glycine, serine and threonine metabolism; Cysteine and methionine metabolism; Phenylalanine, tyrosine and tryptophan biosynthesis; Vitamin B6 metabolism
